Pathway: Sulfur metabolism - Nonlabens tegetincola
KEGG pathway nsd00920
Organism: Nonlabens tegetincola (Prokaryotes > Bacteria > Bacteroidota > Nonlabens)
Projected from a reference pathway through KEGG orthologs, so not all of it need apply to this organism.
Only part of this genome's gene assignments is listed here.
Class: Metabolism > Energy metabolism

[Reactions]
  L-Serine => O-Acetyl-L-serine. L-Serine + Acetyl-CoA <=> O-Acetyl-L-serine + CoA (R00586, EC 2.3.1.30). Catalysed by serine O-acetyltransferase: BST91_07905.
